9305 (GEMsforTrophicLevels): Transport reactions (part 19 of 20)
Organism: Sarcophilus harrisii
4114 reactions and 587 genes.

3777. HMR_7977
   20alpha-hydroxy-4-pregnen-3-one [cytosol] ⇌ 20alpha-hydroxy-4-pregnen-3-one [extracellular]

3778. Hydroxyprogesterone Transport, Active (APRGSTRNABCt)
   20alpha-hydroxy-4-pregnen-3-one [extracellular] + ATP [cytosol] + H2O [cytosol] + Na+ [extracellular] → 20alpha-hydroxy-4-pregnen-3-one [cytosol] + ADP [cytosol] + H+ [cytosol] + Na+ [cytosol] + Pi [cytosol]
   Evidence: PMID 14980004

3779. HMR_8015
   vitamin D3 [cytosol] → vitamin D3 [extracellular]

3780. HMR_8364
   acetone [extracellular] + H+ [extracellular] → acetone [cytosol] + H+ [cytosol]
   Genes: SLC16A7 or SLC16A1

3781. HMR_8365
   acetone [cytosol] + H+ [inner mitochondria] → acetone [mitochondria] + H+ [mitochondria]
   Genes: SLC16A1

3782. Free Diffusion (r0927)
   acetone [mitochondria] → acetone [extracellular]
   Evidence: PMID 4358819

3783. HMR_8922
   2 ATP [cytosol] + 2 H2O [cytosol] + 3 L-metanephrine [cytosol] → 2 ADP [cytosol] + 2 H+ [cytosol] + 3 L-metanephrine [extracellular] + 2 Pi [cytosol]

3784. Transport of Metanephrine (MEPIt)
   L-metanephrine [extracellular] ⇌ L-metanephrine [cytosol]
   Evidence: PMID 24870542

3785. Metanephrine Secretion via Secretory Vesicle (ATP Driven) (MEPIVESSte), EC 1.1.1.37
   ATP [cytosol] + H2O [cytosol] + L-metanephrine [cytosol] → ADP [cytosol] + H+ [cytosol] + L-metanephrine [extracellular] + Pi [cytosol]

3786. HMR_8923
   ATP [cytosol] + H2O [cytosol] + phylloquinone [extracellular] → ADP [cytosol] + H+ [cytosol] + phylloquinone [cytosol] + Pi [cytosol]

3787. Transport of Vitamin K into Lymph (VITKtl)
   phylloquinone [cytosol] → phylloquinone [extracellular]
   Evidence: PMID 18841274

3788. HMR_8929
   D-proline [extracellular] + H+ [extracellular] → D-proline [cytosol] + H+ [cytosol]
   Genes: LOC100922597 or SLC36A1 or LOC100921121

3789. HMR_8928
   D-proline [cytosol] + H+ [cytosol] ⇌ D-proline [lysosome] + H+ [lysosome]
   Genes: LOC100922597 or SLC36A1 or LOC100921121

3790. D-Proline Transport, Extracellular (PRO_Dtde)
   D-proline [cytosol] ⇌ D-proline [extracellular]

3791. HMR 9178 (HMR_9178)
   etiocholanolone [cytosol] ⇌ etiocholanolone [extracellular]

3792. HMR 9180 (HMR_9180)
   D-ornithine [cytosol] ⇌ D-ornithine [extracellular]

3793. Transport of Ornithine, Extracellular Space (ORN_Dte)
   D-ornithine [cytosol] + H+ [extracellular] ⇌ D-ornithine [extracellular] + H+ [cytosol]
   Evidence: PMID 12807890

3794. HMR_9195
   creatinine [cytosol] ⇌ creatinine [extracellular]
   Genes: SLC22A2

3795. HMR 9619 (HMR_9619)
   creatinine [extracellular] + H+ [extracellular] → creatinine [cytosol] + H+ [cytosol]
   Genes: SLC47A2 or SLC47A1

3796. HMR_2116
   vitamin D3 [cytosol] + H+ [inner mitochondria] → H+ [mitochondria] + vitamin D3 [mitochondria]
   Genes: FOSL1

3797. Vitamin D3 Transport from Mitochondria (VITD3tm)
   vitamin D3 [mitochondria] → vitamin D3 [cytosol]

3798. Vitamin D3 Transport in Mitochondria (VITD3tm3)
   vitamin D3 [cytosol] → vitamin D3 [mitochondria]

3799. HMR 2127 (HMR_2127)
   calcitriol [cytosol] ⇌ calcitriol [mitochondria]

3800. HMR_2141, EC 1.14.13.126
   calcitriol + H+ + NADPH + O2 → calcitetrol + H2O + NADP+  (mitochondria)
   Genes: LOC100916072

3801. HMR_3950
   5,10-methylene-THF [cytosol] ⇌ 5,10-methylene-THF [mitochondria]

3802. HMR_4743
   5-aminolevulinate [cytosol] ⇌ 5-aminolevulinate [mitochondria]

3803. HMR_6332
   ATP [mitochondria] + dADP [cytosol] → ATP [cytosol] + dADP [mitochondria]
   Genes: SLC25A19
   Evidence: PMID 14598172

3804. HMR_7804
   dADP [mitochondria] + dCDP [cytosol] ⇌ dADP [cytosol] + dCDP [mitochondria]
   Genes: SLC25A19

3805. HMR_6335
   ADP [mitochondria] + dADP [cytosol] → ADP [cytosol] + dADP [mitochondria]
   Genes: SLC25A19
   Evidence: PMID 14598172

3806. HMR_7806
   dADP [mitochondria] + dGDP [cytosol] ⇌ dADP [cytosol] + dGDP [mitochondria]
   Genes: SLC25A19

3807. HMR_7812
   dADP [cytosol] + dUDP [mitochondria] ⇌ dADP [mitochondria] + dUDP [cytosol]
   Genes: SLC25A19

3808. HMR_7820
   dADP [cytosol] + dTDP [mitochondria] ⇌ dADP [mitochondria] + dTDP [cytosol]
   Genes: SLC25A19

3809. HMR_7831
   dADP [mitochondria] + dUTP [cytosol] → dADP [cytosol] + dUTP [mitochondria]
   Genes: SLC25A19

3810. HMR_7838
   dADP [mitochondria] + dTTP [cytosol] → dADP [cytosol] + dTTP [mitochondria]
   Genes: SLC25A19

3811. HMR_7844
   dADP [mitochondria] + dCTP [cytosol] → dADP [cytosol] + dCTP [mitochondria]
   Genes: SLC25A19

3812. HMR_7847
   dADP [mitochondria] + dGTP [cytosol] → dADP [cytosol] + dGTP [mitochondria]
   Genes: SLC25A19

3813. HMR_7854
   dADP [mitochondria] + dATP [cytosol] → dADP [cytosol] + dATP [mitochondria]
   Genes: SLC25A19

3814. HMR_7808
   dTDP [cytosol] + dUDP [mitochondria] ⇌ dTDP [mitochondria] + dUDP [cytosol]
   Genes: SLC25A19

3815. HMR_7818
   dGDP [cytosol] + dTDP [mitochondria] ⇌ dGDP [mitochondria] + dTDP [cytosol]
   Genes: SLC25A19

3816. HMR_7810
   dGDP [cytosol] + dUDP [mitochondria] ⇌ dGDP [mitochondria] + dUDP [cytosol]
   Genes: SLC25A19

3817. HMR_7824
   dCDP [mitochondria] + dGDP [cytosol] ⇌ dCDP [cytosol] + dGDP [mitochondria]
   Genes: SLC25A19

3818. HMR_7814
   dCDP [cytosol] + dUDP [mitochondria] ⇌ dCDP [mitochondria] + dUDP [cytosol]
   Genes: SLC25A19

3819. HMR_7822
   dCDP [cytosol] + dTDP [mitochondria] ⇌ dCDP [mitochondria] + dTDP [cytosol]
   Genes: SLC25A19

3820. HMR_7830
   dATP [cytosol] + dCDP [mitochondria] → dATP [mitochondria] + dCDP [cytosol]
   Genes: SLC25A19

3821. HMR_7825
   ADP [mitochondria] + dCDP [cytosol] → ADP [cytosol] + dCDP [mitochondria]
   Genes: SLC25A19

3822. HMR_7832
   dCDP [mitochondria] + dUTP [cytosol] → dCDP [cytosol] + dUTP [mitochondria]
   Genes: SLC25A19

3823. HMR_7826
   ATP [mitochondria] + dCDP [cytosol] → ATP [cytosol] + dCDP [mitochondria]
   Genes: SLC25A19

3824. HMR_7840
   dCDP [mitochondria] + dTTP [cytosol] → dCDP [cytosol] + dTTP [mitochondria]
   Genes: SLC25A19

3825. HMR_7841
   dCDP [mitochondria] + dCTP [cytosol] → dCDP [cytosol] + dCTP [mitochondria]
   Genes: SLC25A19

3826. HMR_7852
   dCDP [mitochondria] + dGTP [cytosol] → dCDP [cytosol] + dGTP [mitochondria]
   Genes: SLC25A19

3827. HMR_7815
   ATP [mitochondria] + dTDP [cytosol] → ATP [cytosol] + dTDP [mitochondria]
   Genes: SLC25A19

3828. HMR_7827
   dTDP [mitochondria] + dUTP [cytosol] → dTDP [cytosol] + dUTP [mitochondria]
   Genes: SLC25A19

3829. HMR_7816
   ADP [mitochondria] + dTDP [cytosol] → ADP [cytosol] + dTDP [mitochondria]
   Genes: SLC25A19

3830. HMR_7836
   dTDP [mitochondria] + dTTP [cytosol] → dTDP [cytosol] + dTTP [mitochondria]
   Genes: SLC25A19

3831. HMR_7856
   dTDP [cytosol] ⇌ dTDP [nucleus]

3832. HMR_7848
   dATP [cytosol] + dTDP [mitochondria] → dATP [mitochondria] + dTDP [cytosol]
   Genes: SLC25A19

3833. HMR_7850
   dGTP [cytosol] + dTDP [mitochondria] → dGTP [mitochondria] + dTDP [cytosol]
   Genes: SLC25A19

3834. HMR_6334
   ATP [mitochondria] + dUDP [cytosol] → ATP [cytosol] + dUDP [mitochondria]
   Genes: SLC25A19
   Evidence: PMID 14598172

3835. HMR_7828
   dUDP [mitochondria] + dUTP [cytosol] → dUDP [cytosol] + dUTP [mitochondria]
   Genes: SLC25A19

3836. HMR_6337
   ADP [mitochondria] + dUDP [cytosol] → ADP [cytosol] + dUDP [mitochondria]
   Genes: SLC25A19
   Evidence: PMID 14598172

3837. HMR_7835
   dTTP [cytosol] + dUDP [mitochondria] → dTTP [mitochondria] + dUDP [cytosol]
   Genes: SLC25A19

3838. HMR_7858
   dUDP [cytosol] ⇌ dUDP [nucleus]

3839. HMR_7839
   dATP [cytosol] + dUDP [mitochondria] → dATP [mitochondria] + dUDP [cytosol]
   Genes: SLC25A19

3840. HMR_7842
   dCTP [cytosol] + dUDP [mitochondria] → dCTP [mitochondria] + dUDP [cytosol]
   Genes: SLC25A19

3841. HMR_7849
   dGTP [cytosol] + dUDP [mitochondria] → dGTP [mitochondria] + dUDP [cytosol]
   Genes: SLC25A19

3842. HMR_7829
   dGDP [mitochondria] + dUTP [cytosol] → dGDP [cytosol] + dUTP [mitochondria]
   Genes: SLC25A19

3843. HMR_6333
   ATP [mitochondria] + dGDP [cytosol] → ATP [cytosol] + dGDP [mitochondria]
   Genes: SLC25A19
   Evidence: PMID 14598172

3844. HMR_7837
   dGDP [mitochondria] + dTTP [cytosol] → dGDP [cytosol] + dTTP [mitochondria]
   Genes: SLC25A19

3845. HMR_6336
   ADP [mitochondria] + dGDP [cytosol] → ADP [cytosol] + dGDP [mitochondria]
   Genes: SLC25A19
   Evidence: PMID 14598172

3846. HMR_7843
   dCTP [cytosol] + dGDP [mitochondria] → dCTP [mitochondria] + dGDP [cytosol]
   Genes: SLC25A19

3847. HMR_7851
   dGDP [mitochondria] + dGTP [cytosol] → dGDP [cytosol] + dGTP [mitochondria]
   Genes: SLC25A19

3848. HMR_7853
   dATP [cytosol] + dGDP [mitochondria] → dATP [mitochondria] + dGDP [cytosol]
   Genes: SLC25A19

3849. HMR 1104 (HMR_1104)
   leukotriene B4 [cytosol] ⇌ leukotriene B4 [peroxisome]

3850. HMR_1286
   leukotriene E4 [cytosol] → leukotriene E4 [peroxisome]

3851. HMR 9179 (HMR_9179)
   D-ornithine [cytosol] ⇌ D-ornithine [peroxisome]

3852. Transport of Ornithine, Peroxisomal (ORN_Dtx)
   D-ornithine [peroxisome] + H+ [cytosol] ⇌ D-ornithine [cytosol] + H+ [peroxisome]
   Evidence: PMID 12807890

3853. HMR_1089
   leukotriene E4 [cytosol] ⇌ leukotriene E4 [nucleus]

3854. HMR_1094
   leukotriene A4 [cytosol] ⇌ leukotriene A4 [nucleus]

3855. HMR_5424
   N-acetylneuraminate [cytosol] ⇌ N-acetylneuraminate [nucleus]

3856. HMR_8828
   PI pool [cytosol] ⇌ PI pool [nucleus]

3857. HMR_8894
   GMP [cytosol] ⇌ GMP [nucleus]

3858. HMR_7196
   H+ [cytosol] + N-acetylneuraminate [cytosol] ⇌ H+ [lysosome] + N-acetylneuraminate [lysosome]
   Genes: SLC17A5

3859. HMR 7727 (HMR_7727)
   GMP [cytosol] ⇌ GMP [lysosome]

3860. HMR_6577
   PI pool [cytosol] ⇌ PI pool [Golgi apparatus]

3861. HMR_7331
   GMP [cytosol] ⇌ GMP [Golgi apparatus]

3862. HMR_7733
   GDP-L-fucose [cytosol] + GMP [Golgi apparatus] ⇌ GDP-L-fucose [Golgi apparatus] + GMP [cytosol]
   Genes: SLC35C1

3863. Transport of Thromboxane B2 (HMR_1316)
   thromboxane B2 [cytosol] ⇌ thromboxane B2 [endoplasmic reticulum]

3864. HMR_1672
   7alpha-hydroxycholest-4-en-3-one [cytosol] ⇌ 7alpha-hydroxycholest-4-en-3-one [endoplasmic reticulum]
   Evidence: PMID 12543708

3865. Active Transport (r1024)
   7alpha-hydroxycholest-4-en-3-one [endoplasmic reticulum] + ATP [endoplasmic reticulum] + H2O [endoplasmic reticulum] → 7alpha-hydroxycholest-4-en-3-one [cytosol] + ADP [endoplasmic reticulum] + H+ [endoplasmic reticulum] + Pi [endoplasmic reticulum]
   Evidence: PMID 12543708

3866. Transport of 7Alpha-Hydroxycholest-4-En-3-One, Active Transport (XOL7AONEATP)
   7alpha-hydroxycholest-4-en-3-one [cytosol] + ATP [cytosol] + H2O [cytosol] → ADP [cytosol] + H+ [cytosol] + Pi [cytosol] + 7alpha-hydroxycholest-4-en-3-one [extracellular]
   Genes: ABCC11 or ABCB11
   Evidence: PMID 19498215

3867. Transport of 7Alpha-Hydroxycholest-4-En-3-One, Sodium Symport (XOL7AONEt)
   7alpha-hydroxycholest-4-en-3-one [cytosol] + Na+ [cytosol] ⇌ Na+ [extracellular] + 7alpha-hydroxycholest-4-en-3-one [extracellular]
   Genes: SLC10A1
   Evidence: PMID 19498215

3868. HMR_5203
   apoB100 [cytosol] → apoB100 [endoplasmic reticulum]
   Evidence: PMID 12006608

3869. HMR_5207
   apoC1 [cytosol] → apoC1 [endoplasmic reticulum]
   Evidence: PMID 12006608

3870. HMR_5209
   apoC2 [cytosol] → apoC2 [endoplasmic reticulum]
   Evidence: PMID 12006608

3871. HMR_5210
   apoC3 [cytosol] → apoC3 [endoplasmic reticulum]
   Evidence: PMID 12006608

3872. HMR_5211
   apoE [cytosol] → apoE [endoplasmic reticulum]
   Evidence: PMID 12006608

3873. HMR_8553
   LTD4 [cytosol] ⇌ LTD4 [endoplasmic reticulum]

3874. HMR_8914
   leukotriene A4 [cytosol] ⇌ leukotriene A4 [endoplasmic reticulum]

3875. HMR_8915
   leukotriene B4 [cytosol] ⇌ leukotriene B4 [endoplasmic reticulum]

3876. HMR 9177 (HMR_9177)
   etiocholanolone [cytosol] ⇌ etiocholanolone [endoplasmic reticulum]

3877. Transport of 3Alpha-Hydroxy-5Beta-Androstan-17-One, Endoplasmatic Reticulum (AHANDROSTANtr)
   ATP [cytosol] + etiocholanolone [endoplasmic reticulum] + H2O [cytosol] → ADP [cytosol] + etiocholanolone [cytosol] + H+ [cytosol] + Pi [cytosol]
   Evidence: PMID 15290871

3878. Transport of 3Alpha-Hydroxy-5Beta-Androstan-17-One, Extracellular (AHANDROSTANte)
   ATP [cytosol] + etiocholanolone [cytosol] + H2O [cytosol] → ADP [cytosol] + etiocholanolone [extracellular] + H+ [cytosol] + Pi [cytosol]
   Genes: LOC100917353 or LOC100932550
   Evidence: PMID 15290871

3879. Histamine Secretion via Secretory Vesicle (ATP Driven) (HISTAVESSEC), EC 2.7.1.1
   ATP [cytosol] + H2O [cytosol] + histamine [cytosol] → ADP [cytosol] + H+ [cytosol] + histamine [extracellular] + Pi [cytosol]
   Genes: SLC18A1 or SLC18A2
   Evidence: PMID 12827358, 15383652

3880. Transport of Pristanoyl Coenzyme A, Peroxisomal (PRISTCOAtx)
   Pristanoyl Coenzyme A [peroxisome] ⇌ Pristanoyl Coenzyme A [cytosol]

3881. Transport of Pristanoylcoa from Cytosol to Peroxisomes. (PRISTCOAtcx)
   ATP [cytosol] + H2O [cytosol] + Pristanoyl Coenzyme A [cytosol] → ADP [cytosol] + H+ [cytosol] + Pi [cytosol] + Pristanoyl Coenzyme A [peroxisome]
   Genes: ABCD3
   Evidence: PMID 11356164

3882. Phosphatidylserine Scramblase (PS_HStg)
   PS-LD pool [cytosol] ⇌ PS-LD pool [Golgi apparatus]
   Evidence: PMID 10856717

3883. Phosphatidylserine Flippase (PSFLIP)
   ATP [cytosol] + H2O [cytosol] + PS-LD pool [extracellular] → ADP [cytosol] + H+ [cytosol] + Pi [cytosol] + PS-LD pool [cytosol]
   Genes: ATP10A or ATP8A1
   Evidence: PMID 10198212, 10856717, 11353404

3884. Phosphatidylserine Flippase (PSFLIPm)
   ATP [cytosol] + H2O [cytosol] + PS-LD pool [cytosol] → ADP [cytosol] + H+ [cytosol] + Pi [cytosol] + PS-LD pool [mitochondria]
   Genes: ATP10A or ATP8A1
   Evidence: PMID 10198212, 10856717, 11353404

3885. Transport of Phosphatidylserine (PSt3), EC 2.7.8.8
   PS-LD pool [extracellular] ⇌ PS-LD pool [cytosol]

3886. Phosphatidylserine Transport by ABCa1 (PSHSABCtc)
   ATP [cytosol] + H2O [cytosol] + PS-LD pool [cytosol] → ADP [cytosol] + H+ [cytosol] + Pi [cytosol] + PS-LD pool [extracellular]
   Genes: ABCA1

3887. Cholesterol Ester Transporter (XOLEST2te)
   cholesterol-ester pool [extracellular] ⇌ cholesterol-ester pool [cytosol]
   Evidence: PMID 12840657

3888. Transport of Cholesterol Ester (XOLEST2HSTDle)
   cholesterol-ester pool [cytosol] → cholesterol-ester pool [extracellular]

3889. Release of B12 by SIMPle Diffusion (CBLTDe)
   cobamide-coenzyme [cytosol] → cobamide-coenzyme [extracellular]

3890. Transport of Adenosylcobalamin into the Intestine (CBLtle)
   cobamide-coenzyme [extracellular] → cobamide-coenzyme [cytosol]
   Genes: AMN and CUBN and CBLIF

3891. Transport of Glycylproline by the Apical Pept1 Amino Acid Transporters (GLYPROPEPT1tc)
   H+ [extracellular] + Glycylproline [extracellular] → H+ [cytosol] + Glycylproline [cytosol]
   Genes: SLC15A1
   Evidence: PMID 7858848, 14965252, 14977407, 10330047

3892. Transport of Glycylproline (GLYPROt)
   Glycylproline [cytosol] ⇌ Glycylproline [extracellular]
   Evidence: PMID 24870542

3893. Transport of Leucylleucine by the Apical Pept1 Amino Acid Transporters (LEULEUPEPT1tc)
   H+ [extracellular] + Leucylleucine [extracellular] → H+ [cytosol] + Leucylleucine [cytosol]
   Genes: SLC15A1
   Evidence: PMID 7858848, 14965252, 14977407, 10330047

3894. Transport of Leucylleucine, Reversible (LEULEUt)
   Leucylleucine [cytosol] ⇌ Leucylleucine [extracellular]
   Evidence: PMID 24870542

3895. Transport of Prolylglycine by the Apical Pept1 Amino Acid Transporters (PROGLYPEPT1tc)
   H+ [extracellular] + L-Prolinylglycine [extracellular] → H+ [cytosol] + L-Prolinylglycine [cytosol]
   Genes: SLC15A1
   Evidence: PMID 7858848, 14965252, 14977407, 10330047

3896. Transport of Prolylglycine (PROGLyt)
   L-Prolinylglycine [cytosol] ⇌ L-Prolinylglycine [extracellular]
   Evidence: PMID 24870542

3897. Tanslocation of 1-Alpha, 25-Dihydroxyvitamin D3 to Nucleus (1a25DHVITD3TRn)
   calcitriol [cytosol] → calcitriol [nucleus]
   Evidence: PMID 16374421

3898. Vitamin Transport by ABCa4 (RETABCtc)
   ATP [cytosol] + H2O [cytosol] + retinal [extracellular] → ADP [cytosol] + H+ [cytosol] + Pi [cytosol] + retinal [cytosol]
   Genes: ABCA4

3899. Transport of Retinal (RETINALt)
   retinal [cytosol] ⇌ retinal [extracellular]
   Evidence: PMID 24870542

3900. Transport of O-Propanoylcarnitine (PCRNte)
   Na+ [cytosol] + O-propanoylcarnitine [cytosol] → Na+ [extracellular] + O-propanoylcarnitine [extracellular]
   Genes: LOC100914422

3901. Transport of O-Propanoylcarnitine, Sodium Symport (HC02149td)
   O-propanoylcarnitine [cytosol] ⇌ O-propanoylcarnitine [extracellular]

3902. Transport of O-Propanoylcarnitine (PCRNtr)
   O-propanoylcarnitine [extracellular] ⇌ O-propanoylcarnitine [cytosol]

3903. Transport of 6Z,9Z-Octadecadienoylcarnitine (LNELDCCRNte)
   (6Z,9Z)-octadecadienoylcarnitine [cytosol] + Na+ [cytosol] → Na+ [extracellular] + (6Z,9Z)-octadecadienoylcarnitine [extracellular]
   Genes: LOC100914422

3904. Transport of 6Z,9Z-Octadecadienoylcarnitine (LNELDCCRNtr)
   (6Z,9Z)-octadecadienoylcarnitine [extracellular] ⇌ (6Z,9Z)-octadecadienoylcarnitine [cytosol]

3905. Transport of L-Oleoylcarnitine (ODECRNte)
   Na+ [cytosol] + octadecenoylcarnitine(5) [cytosol] → Na+ [extracellular] + octadecenoylcarnitine(5) [extracellular]
   Genes: LOC100914422

3906. Transport of L-Oleoylcarnitine (ODECRNtr)
   octadecenoylcarnitine(5) [extracellular] ⇌ octadecenoylcarnitine(5) [cytosol]

3907. Transport of O-Octadecanoyl-R-Carnitine (STCRNte)
   Na+ [cytosol] + stearoylcarnitine [cytosol] → Na+ [extracellular] + stearoylcarnitine [extracellular]
   Genes: LOC100914422

3908. Transport of O-Octadecanoyl-R-Carnitine (STCRNtr)
   stearoylcarnitine [extracellular] ⇌ stearoylcarnitine [cytosol]

3909. Transport of Palmitoleoyl-Carnitine (HDCECRNte)
   Na+ [cytosol] + palmitoleoyl-carnitine [cytosol] → Na+ [extracellular] + palmitoleoyl-carnitine [extracellular]
   Genes: LOC100914422

3910. Transport of Palmitoleoyl-Carnitine (HDCECRNtr)
   palmitoleoyl-carnitine [extracellular] ⇌ palmitoleoyl-carnitine [cytosol]

3911. Transport of Elaidic Carnitine, Sodium Symport (ELAIDCRNte), EC 3.1.1.4
   (9E)-octadecenoylcarnitine [cytosol] + Na+ [cytosol] ⇌ Na+ [extracellular] + (9E)-octadecenoylcarnitine [extracellular]

3912. Transport of Elaidic Carnitine by Diffusion (ELAIDCRNtd)
   (9E)-octadecenoylcarnitine [cytosol] ⇌ (9E)-octadecenoylcarnitine [extracellular]

3913. Transport of Elaidic Carnitine (ELAIDCRNtr)
   (9E)-octadecenoylcarnitine [extracellular] ⇌ (9E)-octadecenoylcarnitine [cytosol]

3914. Transport of Tetradecanoyl Carnitine, Sodium Symport (TTDCRNNAt), EC 3.1.1.4
   Na+ [cytosol] + tetradecenoylcarnitine(5) [cytosol] ⇌ Na+ [extracellular] + tetradecenoylcarnitine(5) [extracellular]

3915. Transport of Tetradecanoyl Carnitine (TTDCRNtr)
   tetradecenoylcarnitine(5) [extracellular] ⇌ tetradecenoylcarnitine(5) [cytosol]

3916. Transport of 12-Hydroperoxyeicosa-5, 8, 10, 14-Tetraenoate, by FATP (12HPETATP), EC 3.1.1.4
   12(S)-HPETE [cytosol] + ATP [cytosol] + H2O [cytosol] → 12(S)-HPETE [extracellular] + ADP [cytosol] + H+ [cytosol] + Pi [cytosol]
   Evidence: PMID 9831619, 5555776, 23104810

3917. Transport of 12-Hydroperoxyeicosa-5, 8, 10, 14-Tetraenoate, by Diffusion (12HPETUPKt)
   12(S)-HPETE [extracellular] → 12(S)-HPETE [cytosol]
   Evidence: PMID 17494091, 17164132, 8593700

3918. Transport of 15(S)-HPETE, Active Transport (15HPETATP), EC 3.1.1.4
   15(S)-HPETE [cytosol] + ATP [cytosol] + H2O [cytosol] → ADP [cytosol] + H+ [cytosol] + Pi [cytosol] + 15(S)-HPETE [extracellular]
   Evidence: PMID 23104810

3919. Transport of 15(S)-HPETE, Diffusion (15HPETUPKt)
   15(S)-HPETE [extracellular] → 15(S)-HPETE [cytosol]
   Evidence: PMID 17494091, 17164132, 8593700

3920. Transport of 5-Amino-4-Oxopentanoate, Proton Symport (5AOPt), EC 3.1.1.4
   5-aminolevulinate [cytosol] + 2 H+ [cytosol] ⇌ 2 H+ [extracellular] + 5-aminolevulinate [extracellular]
   Evidence: PMID 11752223

3921. 5-Aminolevulinate Transport in via Proton Symport (5AOPt2)
   H+ [extracellular] + 5-aminolevulinate [extracellular] → 5-aminolevulinate [cytosol] + H+ [cytosol]
   Evidence: PMID 21749716

3922. Transport of 11, 12-EET, FATP (C14770ATP)
   11,12-EET [cytosol] + ATP [cytosol] + H2O [cytosol] → ADP [cytosol] + H+ [cytosol] + Pi [cytosol] + 11,12-EET [extracellular]
   Evidence: PMID 23104810

3923. Transport of 11, 12-EET, Diffusion (C14770UPKt)
   11,12-EET [extracellular] → 11,12-EET [cytosol]
   Evidence: PMID 17494091, 17164132, 8593700

3924. Transport of 14, 15-EET, Active Transport (C14771ATP)
   14,15-EET [cytosol] + ATP [cytosol] + H2O [cytosol] → ADP [cytosol] + H+ [cytosol] + Pi [cytosol] + 14,15-EET [extracellular]
   Evidence: PMID 9831619, 5555776, 23104810

3925. Transport of 14, 15-EET, Diffusion (C14771UPKt)
   14,15-EET [extracellular] → 14,15-EET [cytosol]
   Evidence: PMID 17494091, 17164132, 8593700

3926. Transport of 12S-HHT, FATP (CE1243ATP)
   12(S)-HHT [cytosol] + ATP [cytosol] + H2O [cytosol] → ADP [cytosol] + H+ [cytosol] + Pi [cytosol] + 12(S)-HHT [extracellular]
   Evidence: PMID 24653705, 9831619, 5555776, 23104810

3927. Transport of 12S-HHT by Diffusion (CE1243UPKt)
   12(S)-HHT [extracellular] → 12(S)-HHT [cytosol]
   Evidence: PMID 17494091, 17164132, 8593700

3928. Transport of 15-Hydroxy- (8Z, 11Z, 13E)-Eicosatrienoate, Active Transport (CE2537ATP)
   15(S)-HETrE [cytosol] + ATP [cytosol] + H2O [cytosol] → ADP [cytosol] + H+ [cytosol] + Pi [cytosol] + 15(S)-HETrE [extracellular]
   Evidence: PMID 24653705, 9831619, 5555776, 23104810

3929. Transport of 15-Hydroxy- (8Z, 11Z, 13E)-Eicosatrienoate, Active (CE2537ABCt)
   ATP [cytosol] + H2O [cytosol] + 15(S)-HETrE [extracellular] → 15(S)-HETrE [cytosol] + ADP [cytosol] + H+ [cytosol] + Pi [cytosol]
   Genes: SLC27A4 or SLC27A5 or SLC27A2 or SLC27A1
   Evidence: PMID 16868315, 17901542, 17495600

3930. Transport of 15(S)-HEPE, Active Transport (CE7082ATP)
   15(S)-HEPE [cytosol] + ATP [cytosol] + H2O [cytosol] → ADP [cytosol] + H+ [cytosol] + Pi [cytosol] + 15(S)-HEPE [extracellular]
   Evidence: PMID 24653705, 9831619, 5555776, 23104810

3931. Transport of 15(S)-HEPE, Diffusion (CE7082UPKt)
   15(S)-HEPE [extracellular] → 15(S)-HEPE [cytosol]
   Evidence: PMID 17494091, 17164132, 8593700

3932. Transport of 14, 15-DIHETE, Active Transport (CE7172ATP)
   14,15-DiHETE [cytosol] + ATP [cytosol] + H2O [cytosol] → ADP [cytosol] + H+ [cytosol] + Pi [cytosol] + 14,15-DiHETE [extracellular]
   Evidence: PMID 24653705, 9831619, 5555776, 23104810

3933. Transport of 14, 15-DIHETE, Diffusion (CE7172UPKt)
   14,15-DiHETE [extracellular] → 14,15-DiHETE [cytosol]
   Evidence: PMID 17494091, 17164132, 8593700

3934. Transport of Thromboxane B2 (TXB2t)
   ATP [cytosol] + H2O [cytosol] + thromboxane B2 [cytosol] → ADP [cytosol] + H+ [cytosol] + Pi [cytosol] + thromboxane B2 [extracellular]
   Evidence: PMID 15070098

3935. Secretion of P-Cresol Sulfate (PCSsec)
   P-Cresol Sulfate [cytosol] → P-Cresol Sulfate [extracellular]
   Evidence: PMID 21343587

3936. Uptake of P-Cresol Sulfate (PCSup)
   P-Cresol Sulfate [extracellular] → P-Cresol Sulfate [cytosol]
   Evidence: PMID 21343587

3937. 3-Hydroxycinnamic Acid Uptake (3HCINNMup)
   3-Hydroxycinnamic Acid [extracellular] → 3-Hydroxycinnamic Acid [cytosol]
   Evidence: PMID 12904817

3938. 3-Hydroxycinanmic Acid Secretion (3HCINNMsec)
   3-Hydroxycinnamic Acid [cytosol] → 3-Hydroxycinnamic Acid [extracellular]
   Evidence: PMID 12904817

3939. 3-Hydroxyphenylpropionic Acid Uptake (3HPPAup)
   3-Hydroxyphenylpropionic Acid (3-Hppa) [extracellular] → 3-Hydroxyphenylpropionic Acid (3-Hppa) [cytosol]
   Evidence: PMID 12904817, 12663291

3940. 3-Hydroxyphenylpropionic Acid Secretion (3HPPAsec)
   3-Hydroxyphenylpropionic Acid (3-Hppa) [cytosol] → 3-Hydroxyphenylpropionic Acid (3-Hppa) [extracellular]
   Evidence: PMID 12904817, 12663291

3941. Transport of L-Normetanephrine (NORMETEt)
   normetanephrine [extracellular] ⇌ normetanephrine [cytosol]
   Evidence: PMID 24870542

3942. L-Normetanephrine Seceretion via Secretory Vesicle (ATP Driven) (NORMETEVESSte)
   2 ATP [cytosol] + 2 H2O [cytosol] + 3 normetanephrine [cytosol] → 2 ADP [cytosol] + 2 H+ [cytosol] + 2 Pi [cytosol] + 3 normetanephrine [extracellular]
   Evidence: PMID 21749716

3943. N-Acetylneuraminate Proton Symport (ACNAMt2), EC 3.1.4.12
   H+ [extracellular] + N-acetylneuraminate [extracellular] → H+ [cytosol] + N-acetylneuraminate [cytosol]
   Evidence: PMID 21749716

3944. N-Acetylneuraminate Export (ACNAMtr)
   N-acetylneuraminate [cytosol] → N-acetylneuraminate [extracellular]
   Evidence: PMID 25901891

3945. Transport of 1-Phosphatidyl-1D-Myo-Inositol (PAIL_hs_SECt)
   PI pool [cytosol] → PI pool [extracellular]
   Evidence: PMID 8145081

3946. Transport of 1-Phosphatidyl-1D-Myo-Inositol, Vescicular (PAIL_hs_t1e), EC 3.6.3.44, 3.6.3.1
   PI pool [extracellular] → PI pool [cytosol]
   Evidence: PMID 10856719

3947. Transport of 1-Palmitoylglycerophosphoinositol (PAILPALM_HSSECt)
   1-Palmitoylglycerophosphoinositol [cytosol] → 1-Palmitoylglycerophosphoinositol [extracellular]
   Evidence: PMID 8145081

3948. Transport of 1-Palmitoylglycerophosphoinositol, Vescicular (PAILPALM_HSt1e)
   1-Palmitoylglycerophosphoinositol [extracellular] → 1-Palmitoylglycerophosphoinositol [cytosol]
   Evidence: PMID 10856719

3949. Transport of 1-Arachidonoylglycerophosphoinositol (PAILR_HSSECt)
   1-Arachidonoylglycerophosphoinositol [cytosol] → 1-Arachidonoylglycerophosphoinositol [extracellular]
   Evidence: PMID 8145081

3950. Transport of 1-Arachidonoylglycerophosphoinositol, Vescicular (PAILR_HSt1e)
   1-Arachidonoylglycerophosphoinositol [extracellular] → 1-Arachidonoylglycerophosphoinositol [cytosol]
   Evidence: PMID 10856719

3951. Transport of 1-Stearoylglycerophosphoinositol (PAILSTE_HSSECt)
   1-Stearoylglycerophosphoinositol [cytosol] → 1-Stearoylglycerophosphoinositol [extracellular]
   Evidence: PMID 8145081

3952. Transport of 1-Stearoylglycerophosphoinositol, Vescicular (PAILSTE_HSt1e)
   1-Stearoylglycerophosphoinositol [extracellular] → 1-Stearoylglycerophosphoinositol [cytosol]
   Evidence: PMID 10856719

3953. Transport of 1-Docosahexenoylglycerophosphocholine (Delta 4, 7, 10, 13, 16, 19), Sn1-Lpc (22:6) (PCHLN225_HSABCt), EC 3.6.3.44, 3.6.3.1
   ATP [cytosol] + H2O [cytosol] + 1-Docosahexenoylglycerophosphocholine (Delta 4, 7, 10, 13, 16, 19), Sn1-Lpc (22:6) [cytosol] → ADP [cytosol] + H+ [cytosol] + Pi [cytosol] + 1-Docosahexenoylglycerophosphocholine (Delta 4, 7, 10, 13, 16, 19), Sn1-Lpc (22:6) [extracellular]
   Genes: ATP10A or ABCA1 or ATP8B2 or LOC100914588 or ATP8B1
   Evidence: PMID 9070263, 11355874, 25947375

3954. Transport of 1-Docosahexenoylglycerophosphocholine (Delta 4, 7, 10, 13, 16, 19), Sn1-Lpc (22:6), Vescicular (PCHLN225_HSt1e), EC 3.6.3.44, 3.6.3.1
   1-Docosahexenoylglycerophosphocholine (Delta 4, 7, 10, 13, 16, 19), Sn1-Lpc (22:6) [extracellular] → 1-Docosahexenoylglycerophosphocholine (Delta 4, 7, 10, 13, 16, 19), Sn1-Lpc (22:6) [cytosol]
   Evidence: PMID 10856719

3955. Transport of 2-Linoleoylglycerophosphocholine (PCHOL2LINL_HSABCt), EC 3.6.3.44, 3.6.3.1
   ATP [cytosol] + H2O [cytosol] + 2-Linoleoylglycerophosphocholine [cytosol] → ADP [cytosol] + H+ [cytosol] + Pi [cytosol] + 2-Linoleoylglycerophosphocholine [extracellular]
   Genes: ATP10A or ABCA1 or ATP8B2 or LOC100914588 or ATP8B1
   Evidence: PMID 9070263, 11355874, 25947375

3956. Transport of 2-Linoleoylglycerophosphocholine, Vescicular (PCHOL2LINL_HSt1e)
   2-Linoleoylglycerophosphocholine [extracellular] → 2-Linoleoylglycerophosphocholine [cytosol]
   Evidence: PMID 10856719

3957. Transport of 2-Oleoylglycerophosphocholine (PCHOL2OLE_HSABCt), EC 3.6.3.44, 3.6.3.1
   ATP [cytosol] + H2O [cytosol] + 2-Oleoylglycerophosphocholine [cytosol] → ADP [cytosol] + H+ [cytosol] + Pi [cytosol] + 2-Oleoylglycerophosphocholine [extracellular]
   Genes: ATP10A or ABCA1 or ATP8B2 or LOC100914588 or ATP8B1
   Evidence: PMID 9070263, 11355874, 25947375

3958. Transport of 2-Oleoylglycerophosphocholine, Vescicular (PCHOL2OLE_HSt1e)
   2-Oleoylglycerophosphocholine [extracellular] → 2-Oleoylglycerophosphocholine [cytosol]
   Evidence: PMID 10856719

3959. Transport of 2-Stearoylglycerophosphocholine (PCHOL2STE_HSABCt), EC 3.6.3.44, 3.6.3.1
   ATP [cytosol] + H2O [cytosol] + 2-Stearoylglycerophosphocholine [cytosol] → ADP [cytosol] + H+ [cytosol] + Pi [cytosol] + 2-Stearoylglycerophosphocholine [extracellular]
   Genes: ATP10A or ABCA1 or ATP8B2 or LOC100914588 or ATP8B1
   Evidence: PMID 9070263, 11355874, 25947375

3960. Transport of 2-Stearoylglycerophosphocholine, Vescicular (PCHOL2STE_HSt1e)
   2-Stearoylglycerophosphocholine [extracellular] → 2-Stearoylglycerophosphocholine [cytosol]
   Evidence: PMID 10856719

3961. Transport of 1-Arachidonoyl-Glycero-3-Phosphocholine (PCHOLAR_HSABCt), EC 3.6.3.44, 3.6.3.1
   ATP [cytosol] + H2O [cytosol] + 1-Arachidonoyl-Glycero-3-Phosphocholine [cytosol] → ADP [cytosol] + H+ [cytosol] + Pi [cytosol] + 1-Arachidonoyl-Glycero-3-Phosphocholine [extracellular]
   Genes: ATP10A or ABCA1 or ATP8B2 or LOC100914588 or ATP8B1
   Evidence: PMID 9070263, 11355874, 25947375

3962. Transport of 1-Arachidonoyl-Glycero-3-Phosphocholine, Vescicular (PCHOLAR_HSt1e)
   1-Arachidonoyl-Glycero-3-Phosphocholine [extracellular] → 1-Arachidonoyl-Glycero-3-Phosphocholine [cytosol]
   Evidence: PMID 10856719

3963. Transport of 1-Docosahexaenoylglycerophosphocholine (PCHOLDOC_HSABCt), EC 3.6.3.44, 3.6.3.1
   ATP [cytosol] + H2O [cytosol] + 1-Docosahexaenoylglycerophosphocholine [cytosol] → ADP [cytosol] + H+ [cytosol] + Pi [cytosol] + 1-Docosahexaenoylglycerophosphocholine [extracellular]
   Genes: ATP10A or ABCA1 or ATP8B2 or LOC100914588 or ATP8B1
   Evidence: PMID 9070263, 11355874, 25947375

3964. Transport of 1-Docosahexaenoylglycerophosphocholine, Vescicular (PCHOLDOC_HSt1e)
   1-Docosahexaenoylglycerophosphocholine [extracellular] → 1-Docosahexaenoylglycerophosphocholine [cytosol]
   Evidence: PMID 10856719

3965. Transport of 1-Eicosadienoylglycerophosphocholine (Delta 11, 14) (PCHOLEIC_HSABCt), EC 3.6.3.44, 3.6.3.1
   ATP [cytosol] + H2O [cytosol] + 1-Eicosadienoylglycerophosphocholine (Delta 11,14) [cytosol] → ADP [cytosol] + H+ [cytosol] + Pi [cytosol] + 1-Eicosadienoylglycerophosphocholine (Delta 11,14) [extracellular]
   Genes: ATP10A or ABCA1 or ATP8B2 or LOC100914588 or ATP8B1
   Evidence: PMID 9070263, 11355874, 25947375

3966. Transport of 1-Eicosadienoylglycerophosphocholine (Delta 11, 14), Vescicular (PCHOLEIC_HSt1e)
   1-Eicosadienoylglycerophosphocholine (Delta 11,14) [extracellular] → 1-Eicosadienoylglycerophosphocholine (Delta 11,14) [cytosol]
   Evidence: PMID 10856719

3967. Transport of 1-Eicosatrienoylglycerophosphocholine (Delta 11, 14, 17) (PCHOLET_HSABCt), EC 3.6.3.44, 3.6.3.1
   ATP [cytosol] + H2O [cytosol] + 1-Eicosatrienoylglycerophosphocholine (Delta 11, 14, 17) [cytosol] → ADP [cytosol] + H+ [cytosol] + Pi [cytosol] + 1-Eicosatrienoylglycerophosphocholine (Delta 11, 14, 17) [extracellular]
   Genes: ATP10A or ABCA1 or ATP8B2 or LOC100914588 or ATP8B1
   Evidence: PMID 9070263, 11355874, 25947375

3968. Transport of 1-Eicosatrienoylglycerophosphocholine (Delta 11, 14, 17), Vescicular (PCHOLET_HSt1e)
   1-Eicosatrienoylglycerophosphocholine (Delta 11, 14, 17) [extracellular] → 1-Eicosatrienoylglycerophosphocholine (Delta 11, 14, 17) [cytosol]
   Evidence: PMID 10856719

3969. Transport of 1-Heptadecanoylglycerophosphocholine (PCHOLHEP_HSABCt), EC 3.6.3.44, 3.6.3.1
   ATP [cytosol] + H2O [cytosol] + 1-Heptadecanoylglycerophosphocholine [cytosol] → ADP [cytosol] + H+ [cytosol] + Pi [cytosol] + 1-Heptadecanoylglycerophosphocholine [extracellular]
   Genes: ATP10A or ABCA1 or ATP8B2 or LOC100914588 or ATP8B1
   Evidence: PMID 9070263, 11355874, 25947375

3970. Transport of 1-Heptadecanoylglycerophosphocholine, Vescicular (PCHOLHEP_HSt1e)
   1-Heptadecanoylglycerophosphocholine [extracellular] → 1-Heptadecanoylglycerophosphocholine [cytosol]
   Evidence: PMID 10856719

3971. Transport of 1-Linoleoylglycerophosphocholine (Delta 9, 12) (PCHOLLINL_HSABCt), EC 3.6.3.44, 3.6.3.1
   ATP [cytosol] + H2O [cytosol] + 1-Linoleoylglycerophosphocholine (Delta 9,12) [cytosol] → ADP [cytosol] + H+ [cytosol] + Pi [cytosol] + 1-Linoleoylglycerophosphocholine (Delta 9,12) [extracellular]
   Genes: ATP10A or ABCA1 or ATP8B2 or LOC100914588 or ATP8B1
   Evidence: PMID 9070263, 11355874, 25947375

3972. Transport of 1-Linoleoylglycerophosphocholine (Delta 9, 12), Vescicular (PCHOLLINL_HSt1e), EC 3.6.3.44, 3.6.3.1
   1-Linoleoylglycerophosphocholine (Delta 9,12) [extracellular] → 1-Linoleoylglycerophosphocholine (Delta 9,12) [cytosol]
   Evidence: PMID 10856719

3973. Transport of 1-Myristoylglycerophosphocholine (PCHOLMYR_HsABCt), EC 3.6.3.44, 3.6.3.1
   ATP [cytosol] + H2O [cytosol] + 1-Myristoylglycerophosphocholine [cytosol] → ADP [cytosol] + H+ [cytosol] + Pi [cytosol] + 1-Myristoylglycerophosphocholine [extracellular]
   Genes: ATP10A or ABCA1 or ATP8B2 or LOC100914588 or ATP8B1
   Evidence: PMID 9070263, 11355874, 25947375

3974. Transport of 1-Myristoylglycerophosphocholine, Vescicular (PCHOLMYR_Hst1e)
   1-Myristoylglycerophosphocholine [extracellular] → 1-Myristoylglycerophosphocholine [cytosol]
   Evidence: PMID 10856719

3975. Transport of 1-Pentadecanoylglycerophosphocholine, Sn1-Lpc (15:0) (PCHOLN15_HSABCt), EC 3.6.3.44, 3.6.3.1
   ATP [cytosol] + H2O [cytosol] + 1-Pentadecanoylglycerophosphocholine, Sn1-Lpc (15:0) [cytosol] → ADP [cytosol] + H+ [cytosol] + Pi [cytosol] + 1-Pentadecanoylglycerophosphocholine, Sn1-Lpc (15:0) [extracellular]
   Genes: ATP10A or ABCA1 or ATP8B2 or LOC100914588 or ATP8B1
   Evidence: PMID 9070263, 11355874, 25947375

3976. Transport of 1-Pentadecanoylglycerophosphocholine, Sn1-Lpc (15:0), Vescicular (PCHOLN15_HSt1e)
   1-Pentadecanoylglycerophosphocholine, Sn1-Lpc (15:0) [extracellular] → 1-Pentadecanoylglycerophosphocholine, Sn1-Lpc (15:0) [cytosol]
   Evidence: PMID 10856719

3977. Transport of 1-Octadeca-Trienoylglycerophosphocholine, Sn1-Lpc (18:3, Delta 9, 12, 15) (PCHOLN183_HSABCt), EC 3.6.3.44, 3.6.3.1
   ATP [cytosol] + H2O [cytosol] + 1-Octadeca-Trienoylglycerophosphocholine, Sn1-Lpc (18:3, Delta 9, 12, 15) [cytosol] → ADP [cytosol] + H+ [cytosol] + Pi [cytosol] + 1-Octadeca-Trienoylglycerophosphocholine, Sn1-Lpc (18:3, Delta 9, 12, 15) [extracellular]
   Genes: ATP10A or ABCA1 or ATP8B2 or LOC100914588 or ATP8B1
   Evidence: PMID 9070263, 11355874, 25947375

3978. Transport of 1-Octadeca-Trienoylglycerophosphocholine, Sn1-Lpc (18:3, Delta 9, 12, 15), Vescicular (PCHOLN183_HSt1e)
   1-Octadeca-Trienoylglycerophosphocholine, Sn1-Lpc (18:3, Delta 9, 12, 15) [extracellular] → 1-Octadeca-Trienoylglycerophosphocholine, Sn1-Lpc (18:3, Delta 9, 12, 15) [cytosol]
   Evidence: PMID 10856719

3979. Transport of 1-Octadeca-Trienoylglycerophosphocholine, Sn1-Lpc (18:3, Delta 6, 9, 12) (PCHOLN1836_HSABCt), EC 3.6.3.44, 3.6.3.1
   ATP [cytosol] + H2O [cytosol] + 1-Octadeca-Trienoylglycerophosphocholine, Sn1-Lpc (18:3, Delta 6, 9, 12) [cytosol] → ADP [cytosol] + H+ [cytosol] + Pi [cytosol] + 1-Octadeca-Trienoylglycerophosphocholine, Sn1-Lpc (18:3, Delta 6, 9, 12) [extracellular]
   Genes: ATP10A or ABCA1 or ATP8B2 or LOC100914588 or ATP8B1
   Evidence: PMID 9070263, 11355874, 25947375

3980. Transport of 1-Octadeca-Trienoylglycerophosphocholine, Sn1-Lpc (18:3, Delta 6, 9, 12), Vescicular (PCHOLN1836_HSt1e)
   1-Octadeca-Trienoylglycerophosphocholine, Sn1-Lpc (18:3, Delta 6, 9, 12) [extracellular] → 1-Octadeca-Trienoylglycerophosphocholine, Sn1-Lpc (18:3, Delta 6, 9, 12) [cytosol]
   Evidence: PMID 10856719

3981. Transport of 1-NoNADecanoylglycerophosphocholine, Sn1-Lpc (19:0) (PCHOLN19_HSABCt), EC 3.6.3.44, 3.6.3.1
   ATP [cytosol] + H2O [cytosol] + 1-Nonadecanoylglycerophosphocholine, Sn1-Lpc (19:0) [cytosol] → ADP [cytosol] + H+ [cytosol] + Pi [cytosol] + 1-Nonadecanoylglycerophosphocholine, Sn1-Lpc (19:0) [extracellular]
   Genes: ATP10A or ABCA1 or ATP8B2 or LOC100914588 or ATP8B1
   Evidence: PMID 9070263, 11355874, 25947375

3982. Transport of 1-NoNADecanoylglycerophosphocholine, Sn1-Lpc (19:0), Vescicular (PCHOLN19_HSt1e), EC 3.6.3.44, 3.6.3.1
   1-Nonadecanoylglycerophosphocholine, Sn1-Lpc (19:0) [extracellular] → 1-Nonadecanoylglycerophosphocholine, Sn1-Lpc (19:0) [cytosol]
   Evidence: PMID 10856719

3983. Transport of 1-Eicosenoylglycerophosphocholine (Delta 11) , Sn1-Lpc (20:1) (PCHOLN201_HSABCt), EC 3.6.3.44, 3.6.3.1
   ATP [cytosol] + H2O [cytosol] + 1-Eicosenoylglycerophosphocholine (Delta 11) ,Sn1-Lpc (20:1) [cytosol] → ADP [cytosol] + H+ [cytosol] + Pi [cytosol] + 1-Eicosenoylglycerophosphocholine (Delta 11) ,Sn1-Lpc (20:1) [extracellular]
   Genes: ATP10A or ABCA1 or ATP8B2 or LOC100914588 or ATP8B1
   Evidence: PMID 9070263, 11355874, 25947375